Caprolactam degradation - Luteolibacter luteus
KEGG pathway luo00930
Organism: Luteolibacter luteus (Prokaryotes > Bacteria > Verrucomicrobiota > Luteolibacter)
Genes are placed on KEGG's reference pathway by orthology. The organism may not use every step.
Class: Metabolism > Xenobiotics biodegradation and metabolism

## Reactions
* epsilon-Caprolactone => 6-Hydroxyhexanoic acid. epsilon-Caprolactone + H2O <=> 6-Hydroxyhexanoic acid (R03751, EC 3.1.1.17). Catalysed by gluconolactonase: HHL09_03340, HHL09_09095.
* 6-Hydroxyhexanoic acid => Adipate semialdehyde. 6-Hydroxyhexanoic acid + NADP+ <=> Adipate semialdehyde + NADPH + H+ (R05231, EC 1.1.1.2). Catalysed by alcohol dehydrogenase (NADP+): HHL09_06615.
* 5-Carboxy-2-pentenoyl-CoA => (3S)-3-Hydroxyadipyl-CoA. 5-Carboxy-2-pentenoyl-CoA + H2O <=> (3S)-3-Hydroxyadipyl-CoA (R06942, EC 4.2.1.17). Catalysed by 3-hydroxyacyl-CoA dehydrogenase / enoyl-CoA hydratase / 3-hydroxybutyryl-CoA epimerase: HHL09_18725.
* (3S)-3-Hydroxyadipyl-CoA => 3-Oxoadipyl-CoA. (3S)-3-Hydroxyadipyl-CoA + NAD+ <=> 3-Oxoadipyl-CoA + NADH + H+ (R06941, EC 1.1.1.35). Catalysed by 3-hydroxyacyl-CoA dehydrogenase / enoyl-CoA hydratase / 3-hydroxybutyryl-CoA epimerase: HHL09_18725.
